Digestion and absorption

Organism: Sus scrofa
Source: Reactome R-SSC-8963743

Inferred computationally, by protein orthology, from the curated human pathway; names of forms and residue numbers follow that pathway's proteins.

Child pathways:
- Intestinal absorption
- Digestion

Members (sub-pathways included) (24): AMY2, CHIA, CHIT1, CLPS, F1RLV1, GUCA2A, GUCA2B, GUCY2C, I3LI68, I3LLP2, I3LSA5, I3LTK9, LOC100153854, LOC100521229, LOC100625897, LOC110258046, MGAM, NPC1L1, PIR, PNLIP, PNLIPRP1, PNLIPRP2, SLC2A2, SLC2A5